AMP biosynthesis via de novo pathway in Oryctes borbonicus

Class: Purine metabolism. Proteins placed by automatic annotation (unreviewed entries).

Sub-pathway: AMP from IMP
Step 2 of 2: adenylosuccinate lyase (EC 4.3.2.2). Genes: AMK59_8631 (A0A0T6AUS5)
  N(6)-(1,2-dicarboxyethyl)-AMP = fumarate + AMP [RHEA:16853]
  (2S)-2-[5-amino-1-(5-phospho-beta-D-ribosyl)imidazole-4-carboxamido]succinate = 5-amino-1-(5-phospho-beta-D-ribosyl)imidazole-4-carboxamide + fumarate [RHEA:23920]
